Gravitropism under normal or artificial gravity environments

Organism: Eragrostis curvula
Source: Plant Reactome R-ECU-9826798; GO: gravitropism (GO:0009630)

Inferred computationally, by protein orthology, from the curated rice pathway; names of forms and residue numbers follow that pathway's proteins.

Part of: Responses to stimuli: abiotic stimuli and stresses
Contains the pathways:
- Regulation of seed germination and coleoptile growth under submergence and normal gravity environment
- Root gravitropism
- Shoot gravitropism: development, growth, and architecture of shoot in response to gravity

Members (sub-pathways included) (180): EJB05_00253, EJB05_00321, EJB05_01285, EJB05_01366, EJB05_01672, EJB05_02044, EJB05_02197, EJB05_03011, EJB05_04673, EJB05_04692, EJB05_04752, EJB05_04767, EJB05_04900, EJB05_06574, EJB05_06613, EJB05_06817, EJB05_06837, EJB05_06866, EJB05_06898, EJB05_07066, EJB05_07303, EJB05_07653, EJB05_07674, EJB05_07756, EJB05_07939, EJB05_07977, EJB05_09290, EJB05_09321, EJB05_09361, EJB05_09583, EJB05_10661, EJB05_11569, EJB05_11590, EJB05_12205, EJB05_12206, EJB05_12207, EJB05_12876, EJB05_13309, EJB05_14450, EJB05_14457, EJB05_14965, EJB05_17002, EJB05_17004, EJB05_17069, EJB05_17202, EJB05_17307, EJB05_17310, EJB05_17606, EJB05_18607, EJB05_18608, EJB05_18657, EJB05_19109, EJB05_19641, EJB05_19671, EJB05_19678, EJB05_19764, EJB05_19869, EJB05_20018, EJB05_20170, EJB05_20565, EJB05_21483, EJB05_21940, EJB05_22109, EJB05_22120, EJB05_22245, EJB05_22946, EJB05_23376, EJB05_24609, EJB05_24744, EJB05_24902, EJB05_27554, EJB05_27558, EJB05_27563, EJB05_27884, EJB05_28546, EJB05_29624, EJB05_29673, EJB05_29794, EJB05_29983, EJB05_30060, EJB05_30147, EJB05_30985, EJB05_31082, EJB05_31134, EJB05_31153, EJB05_31811, EJB05_32112, EJB05_32446, EJB05_32486, EJB05_33382, EJB05_33978, EJB05_34108, EJB05_34931, EJB05_34932, EJB05_35103, EJB05_35415, EJB05_36059, EJB05_36144, EJB05_36182, EJB05_36695, EJB05_36706, EJB05_36843, EJB05_38250, EJB05_38356, EJB05_38474, EJB05_39336, EJB05_40550, EJB05_40628, EJB05_40896, EJB05_41046, EJB05_41076, EJB05_41203, EJB05_41828, EJB05_41906, EJB05_42253, EJB05_42407, EJB05_42496, EJB05_42651, EJB05_42652, EJB05_42653, EJB05_42654, EJB05_43175, EJB05_44185, EJB05_44198, EJB05_44233, EJB05_44235, EJB05_45324, EJB05_45335, EJB05_45544, EJB05_45546, EJB05_46084, EJB05_46094, EJB05_46195, EJB05_46348, EJB05_46388, EJB05_46461, EJB05_46757, EJB05_47616, EJB05_47722, EJB05_47771, EJB05_48098, EJB05_48099, EJB05_48292, EJB05_48361, EJB05_48767, EJB05_48974, EJB05_49719, EJB05_49905, EJB05_50712, EJB05_50803, EJB05_51581, EJB05_51984, EJB05_51993, EJB05_52084, EJB05_52165, EJB05_52575, EJB05_52930, EJB05_52931, EJB05_52933, EJB05_53125, EJB05_53133, EJB05_53190, EJB05_53201, EJB05_53431, EJB05_53660, EJB05_54102, EJB05_54105, EJB05_54837, EJB05_55004, EJB05_55135, EJB05_55209, EJB05_55729, EJB05_55730, EJB05_55928, EJB05_56717, EJB05_56759, EJB05_57076, EJB05_57133, EJB05_57571, EJB05_57764
Oryza sativa Japonica Group genes: CPK13, CPK5, RBOHE, RBOHF